EMBL GEMs Paenibacillus alginolyticus DSM 5050 NBRC 15375: Aromatic Acid Breakdown
Organism: Paenibacillus alginolyticus DSM 5050 NBRC 15375
3 reactions and 2 genes.
The model file names no subsystems; reactions are grouped by the subsystem or pathway that their identifiers have in BiGG, VMH, KEGG or MetaCyc, so a group may be only a fragment of its pathway.

1. HPA permease (3HOXPACt2pp)
   H+ [periplasm] + 3 Hydroxyphenylacetic acid [periplasm] → H+ [cytosol] + 3 Hydroxyphenylacetic acid [cytosol]
   Genes: WP_051253886.1

2. HPA monooxygenase (3HPAOX), EC 1.14.14.9
   H+ + NADH + O2 + 3 Hydroxyphenylacetic acid → H2O + NAD+ + 3-4-Dihydroxyphenylacetate  (cytosol)

3. Phenylacetic acid transport via outer membrane porin (PACt1)
   Phenylacetic acid [extracellular space] ⇌ Phenylacetic acid [periplasm]
   Genes: WP_029196268.1